Cysteine biosynthesis in Hippea maritima DSM 10411

Genome GCF_000194135.1 (Campylobacterota); 4 of 8 orthologous groups present.

- CysN, Sulfate adenylyltransferase large subunit (COG2895; EC 2.7.7.4): HIPMA_RS08855 (WP_041324081.1, 219 aa), HIPMA_RS08860 (WP_052297350.1, 329 aa)
  sulfate + ATP + H(+) = adenosine 5'-phosphosulfate + diphosphate
- CysC, Adenylylsulfate kinase (COG0529; EC 2.7.1.25): HIPMA_RS00265 (WP_013681083.1, 242 aa), HIPMA_RS00280 (WP_013681086.1, 222 aa)
  adenosine 5'-phosphosulfate + ATP = 3'-phosphoadenylyl sulfate + ADP + H(+)
- CysH, Phosphoadenylyl sulfate (PAPS) reductase (COG0175; EC 1.8.4.8): HIPMA_RS08870 (WP_013682675.1, 308 aa)
  [thioredoxin]-disulfide + sulfite + adenosine 3',5'-bisphosphate + 2 H(+) = [thioredoxin]-dithiol + 3'-phosphoadenylyl sulfate
- CysK, Cysteine synthase (COG0031; EC 2.5.1.47): HIPMA_RS08435 (WP_013682606.1, 283 aa)
  O-acetyl-L-serine + hydrogen sulfide = L-cysteine + acetate
Not found in this genome: MET3 (COG2046), CysJ (COG0369), CysI (COG0155), CysE (COG1045)
